# Glycerophospholipid metabolism - Paludihabitans sp. MB14-C6
KEGG pathway palm00564
Organism: Paludihabitans sp. MB14-C6 (Prokaryotes > Bacteria > Clostridia > Paludihabitans)
The steps and any description are KEGG's general ones. This genome's genes are matched to them by orthology.
Class: Metabolism > Lipid metabolism

Reactions
  Phosphatidate => CDP-diacylglycerol. CTP + Phosphatidate <=> Diphosphate + CDP-diacylglycerol (R01799, EC 2.7.7.41). Catalysed by phosphatidate cytidylyltransferase: RBG61_02950.
  1,2-Diacyl-sn-glycerol => Phosphatidate. ATP + 1,2-Diacyl-sn-glycerol <=> ADP + Phosphatidate (R02240, EC 2.7.1.107). Catalysed by diacylglycerol kinase (ATP): RBG61_01715.
  sn-Glycerol 3-phosphate <=> Glycerone phosphate. sn-Glycerol 3-phosphate + NAD+ <=> Glycerone phosphate + NADH + H+ (R00842, EC 1.1.1.94). Catalysed by glycerol-3-phosphate dehydrogenase (NAD(P)+): RBG61_12480.
  1-Acyl-sn-glycerol 3-phosphate => Phosphatidate. Phosphatidate + CoA <=> 1-Acyl-sn-glycerol 3-phosphate + Acyl-CoA (R02241, EC 2.3.1.51). Catalysed by 1-acyl-sn-glycerol-3-phosphate acyltransferase: RBG61_02315.
  sn-Glycerol 3-phosphate <=> Glycerone phosphate. sn-Glycerol 3-phosphate + NADP+ <=> Glycerone phosphate + NADPH + H+ (R00844, EC 1.1.1.94). Catalysed by glycerol-3-phosphate dehydrogenase (NAD(P)+): RBG61_12480.
  sn-Glycerol 3-phosphate <=> Glycerone phosphate. sn-Glycerol 3-phosphate + FAD <=> Glycerone phosphate + FADH2 (R00848, EC 1.1.5.3). Catalysed by glycerol-3-phosphate dehydrogenase: RBG61_03685, RBG61_12805.
  sn-Glycerol 3-phosphate => 1-Acyl-sn-glycerol 3-phosphate. Acyl phosphate + sn-Glycerol 3-phosphate <=> 1-Acyl-sn-glycerol 3-phosphate + Orthophosphate (R12241, EC 2.3.1.275). Catalysed by acyl phosphate:glycerol-3-phosphate acyltransferase: plsY (RBG61_12485).
  CDP-diacylglycerol => Phosphatidylglycerophosphate. CDP-diacylglycerol + sn-Glycerol 3-phosphate <=> CMP + Phosphatidylglycerophosphate (R01801, EC 2.7.8.5). Catalysed by CDP-diacylglycerol---glycerol-3-phosphate 3-phosphatidyltransferase: pgsA (RBG61_10715).
  CDP-diacylglycerol + Phosphatidylglycerol => Cardiolipin. Phosphatidylglycerol + CDP-diacylglycerol <=> Cardiolipin + CMP (R02030, EC 2.7.8.41). Catalysed by cardiolipin synthase (CMP-forming): RBG61_07050.
  Phosphatidylglycerol => Cardiolipin. 2 Phosphatidylglycerol <=> Cardiolipin + Glycerol (R07390, EC 2.7.8.-). Catalysed by cardiolipin synthase A/B: cls (RBG61_11375).
